MapMan bin: Protein biosynthesis > ribosome biogenesis > small ribosomal subunit (SSU) > SSU processome > pre-40S ribosomal subunit nuclear assembly > MPP10 module
Species: Prasinoderma coloniale
Database: MapMan bin assignment (PLAZA 5.0)
Identifier: 17.1.3.2.1.1
Parent bin: Protein biosynthesis > ribosome biogenesis > small ribosomal subunit (SSU) > SSU processome > pre-40S ribosomal subunit nuclear assembly
Child terms with annotated genes: Protein biosynthesis > ribosome biogenesis > small ribosomal subunit (SSU) > SSU processome > pre-40S ribosomal subunit nuclear assembly > MPP10 module > assembly factor (Imp4) (1); Protein biosynthesis > ribosome biogenesis > small ribosomal subunit (SSU) > SSU processome > pre-40S ribosomal subunit nuclear assembly > MPP10 module > assembly factor (Mpp10) (1)

Protein biosynthesis > ribosome biogenesis > small ribosomal subunit (SSU) > SSU processome > pre-40S ribosomal subunit nuclear assembly > MPP10 module > assembly factor (Imp4) (1):
PRCOL_00000378

Protein biosynthesis > ribosome biogenesis > small ribosomal subunit (SSU) > SSU processome > pre-40S ribosomal subunit nuclear assembly > MPP10 module > assembly factor (Mpp10) (1):
- PRCOL_00002680
